N(7)-methylguanine-tRNA biosynthesis in Cellulomonas terrae

Class: tRNA modification. Proteins placed by automatic annotation (unreviewed entries).

Member: tRNA (guanine(46)-N(7))-methyltransferase (EC 2.1.1.33). Genes: trmB (CTE05_29740, A0A511JN21)
  guanosine(46) in tRNA + S-adenosyl-L-methionine = N(7)-methylguanosine(46) in tRNA + S-adenosyl-L-homocysteine [RHEA:42708]
